# Phytohormone action > jasmonic acid > conjugation and degradation > jasmonoyl-amino acid carboxylase

Organism: Ananas comosus
Source: MapMan bin assignment (PLAZA 5.0)

Genes assigned to this bin (1):
- LOC109722804 (cytochrome P450 94C1)

Identifier: 11.7.3.3
Parent bin: Phytohormone action > jasmonic acid > conjugation and degradation
